AGORA2 Propionibacterium granulosum DSM 20700, a genome-scale metabolic model of Propionibacterium granulosum DSM 20700: subsystems with one or two reactions
Reactions are grouped by the subsystem they have in other AGORA2 strains.

Beta-alanine metabolism
1. 3-Hydroxyisobutyryl-Coenzyme A Hydrolase (3HPCOAHYD), EC 3.1.2.4
   3-hydroxypropanoyl-CoA(4-) + H2O → 3-hydroxypropionate + CoA + H+  (cytoplasm)
   Genes: g.207782.CDS.1003
2. Aminobutyraldehyde Dehydrogenase (ABUTD), EC 1.2.1.-, 1.2.1.19, 1.2.1.3
   4-Aminobutanal + H2O + NAD+ → 4-Aminobutanoate + 2 H+ + NADH  (cytoplasm)
   Genes: g.207782.CDS.1162

Fatty acid oxidation
1. Acetyl Coenzyme A Acp Transacylase (ACOATA), EC 2.3.1.38
   acyl carrier protein + Acetyl-CoA ⇌ Acetyl-ACP + CoA  (cytoplasm)
   Genes: g.207782.CDS.462 and g.207782.CDS.424
2. Malonyl Coenzyme A-Acp Transacylase (MCOATA), EC 2.3.1.85
   acyl carrier protein + Malonyl-CoA ⇌ CoA + Malonyl-[acyl-carrier protein]  (cytoplasm)
   Genes: g.207782.CDS.360

Tyrosine metabolism
1. 2,4-dihydroxyhept-2-ene-1,7-dioic acid aldolase (DHEDAA), EC 4.1.2.52
   2,4-Dihydroxyhept-2-enedioate → Pyruvate + Succinic semialdehyde  (cytoplasm)
   Genes: g.207782.CDS.1503
2. Tyrosine Transaminase (TYRTA), EC 2.6.1.1, 2.6.1.5, 2.6.1.57, 2.6.1.9
   2-Oxoglutarate + L-tyrosine ⇌ 3-(4-hydroxyphenyl)pyruvate + L-glutamate  (cytoplasm)
   Genes: g.207782.CDS.324 and g.207782.CDS.859

Cholesterol metabolism
1. Dimethylallyltranstransferase (DMATT), EC 2.5.1.1
   Dimethylallyl diphosphate + Isopentenyl diphosphate → Geranyl diphosphate + Diphosphate  (cytoplasm)
   Genes: unknown genes and g.207782.CDS.1436
2. Geranyltranstransferase (GRTT), EC 2.5.1.10
   Geranyl diphosphate + Isopentenyl diphosphate → Farnesyl diphosphate + Diphosphate  (cytoplasm)
   Genes: unknown gene and g.207782.CDS.1436 and unknown genes

Ascorbate and aldarate metabolism
1. galactarate dehydratase (GALCTD), EC 4.2.1.42
   D-Galactarate → 5-Dehydro-4-deoxy-D-glucarate + H2O  (cytoplasm)
   Genes: g.207782.CDS.536

tRNA Charging
1. glutamyl-tRNA reductase (GLUTRR), EC 1.2.1.70
   L-Glutamyl-tRNA(Glu) + H+ + NADPH → L-Glutamate 1-semialdehyde + NADP+ + tRNA (Glu)  (cytoplasm)
   Genes: g.207782.CDS.1856
2. Glutamyl-tRNA synthetase (GLUTRS), EC 6.1.1.17
   ATP + L-glutamate + tRNA (Glu) → AMP + L-Glutamyl-tRNA(Glu) + Diphosphate  (cytoplasm)
   Genes: g.207782.CDS.1526

Glyoxylate and dicarboxylate metabolism
1. Glycerate Kinase (GLYCK2), EC 2.7.1.165, 2.7.1.31
   ATP + D-glycerate → D-Glycerate 2-phosphate + ADP + H+  (cytoplasm)
   Genes: g.207782.CDS.818

Tetrahydrobiopterin metabolism
1. GTP Cyclohydrolase I (GTPCI), EC 3.5.4.16
   GTP + H2O → 7,8-dihydroneopterin 3-triphosphate(4-) + Formate + H+  (cytoplasm)
   Genes: g.207782.CDS.169

Lipopolysaccharide biosynthesis
1. 3-deoxy-manno-octulosonate cytidylyltransferase (KDOCT2), EC 2.7.7.38
   CTP + 3-Deoxy-D-manno-2-octulosonate → CMP-3-deoxy-D-manno-octulosonate + Diphosphate  (cytoplasm)
   Genes: g.207782.CDS.71

Squalene and cholesterol synthesis
1. Mevalonate Kinase (ATP) Cytosol (MEVK1c)
   ATP + (R)-mevalonate → (R)-5-phosphonatomevalonate(3-) + ADP + H+  (cytoplasm)
   Genes: g.207782.CDS.90

Nitrogen metabolism
1. Reduced azurin oxygen oxidoreductase (OAZUROX)
   H2O + Nitric oxide + Oxidized azurin ⇌ 2 H+ + Nitrite + Reduced azurin  (cytoplasm)
   Genes: g.207782.CDS.410

Benzoate degradation
1. 2-Carboxy-2,5-dihydro-5-oxofuran-2-acetate lyase (decyclizing) (PCAB), EC 5.5.1.2
   2-Carboxy-2,5-dihydro-5-oxofuran-2-acetate ⇌ 3-Carboxy-cis,cis-muconate + H+  (cytoplasm)
   Genes: g.207782.CDS.1413

Oxidative phosphorylation
1. Inorganic Diphosphatase (PPA), EC 3.6.1.1
   H2O + Diphosphate → H+ + 2 phosphate  (cytoplasm)
   Genes: g.207782.CDS.650

Miscellaneous
1. Peroxidase (Multiple Substrates) (PRDX), EC 1.11.1.21, 1.11.1.6, 1.11.1.7
   Hydrogen peroxide + methanol → formaldehyde + 2 H2O  (cytoplasm)
   Genes: g.207782.CDS.288

Bile acid synthesis
1. Palmitoyl Coenzyme A Hydrolase (RE1834C)
   choloyl-CoA(4-) + H2O → Cholate + CoA + H+  (cytoplasm)
   Genes: g.207782.CDS.1003

Butanoate metabolism
1. succinate-semialdehyde dehydrogenase (NADP), reversible (SSALyr), EC 1.2.1.16
   H2O + NADP+ + Succinic semialdehyde ⇌ 2 H+ + NADPH + Succinate  (cytoplasm)
   Genes: g.207782.CDS.184

Nucleotide sugar metabolism
1. DTDPglucose 4, 6-Dehydratase (TDPGDH), EC 4.2.1.46
   dTDP-glucose(2-) → dTDP-4-dehydro-6-deoxy-alpha-D-glucose(2-) + H2O  (cytoplasm)
   Genes: g.207782.CDS.536

ROS detoxification
1. hydrogen peroxide reductase (thioredoxin) (THIORDXi), EC 1.11.1.7
   Hydrogen peroxide + Reduced thioredoxin → 2 H2O + Oxidized thioredoxin  (cytoplasm)
   Genes: g.207782.CDS.1375 or g.207782.CDS.883
2. Hydrogen-Peroxide:Hydrogen-Peroxide Oxidoreductase Ec:1.11.1.6 (r0010)
   2 Hydrogen peroxide → 2 H2O + O2  (cytoplasm)
   Genes: g.207782.CDS.288 or g.207782.CDS.288

Others
1. Peptide-methionine thioredoxin-disulfide S-oxidoreductase (TRDOXOX)
   H2O + Peptide-L-methionine + Oxidized thioredoxin ⇌ Peptide-L-methionine (R)-S-oxide + Reduced thioredoxin  (cytoplasm)
   Genes: g.207782.CDS.350

Sulfur metabolism
1. Thioredoxin reductase (EC 1.8.1.9) (TRDRr)
   H+ + NADPH + Oxidized thioredoxin ⇌ NADP+ + Reduced thioredoxin  (cytoplasm)
   Genes: g.207782.CDS.157
2. Thiosulfate thiol sulfurtransferase (TSULST)
   2 Reduced glutathione + thiosulfate(2-) ⇌ Oxidized glutathione + Hydrogen sulfide + Sulfite  (cytoplasm)
   Genes: g.207782.CDS.107

CoA catabolism
1. ATP:Pantothenate 4-Phosphotransferase (r0679), EC 2.7.1.33
   N-[(R)-pantothenoyl]-L-cysteinate + ATP ⇌ N-((R)-4-Phosphopantothenoyl)-L-cysteine + ADP + H+  (cytoplasm)
   Genes: g.207782.CDS.1018